EMBL GEMs Hymenobacter terrenus MIMtkLc17: Nitrogen metabolism
Organism: Hymenobacter terrenus MIMtkLc17
8 reactions and 3 genes.
The model file names no subsystems; reactions are grouped by the subsystem or pathway that their identifiers have in BiGG, VMH, KEGG or MetaCyc, so a group may be only a fragment of its pathway.

1. Agmatine deaminase (AGMDA), EC 3.5.3.12
   Agmatine + H2O -> H+ + Ammonium + N-Carbamoylputrescine  (cytosol)

2. N-carbamoylputrescine amidohydrolase (CBPAH)
   2 H+ + 2 H2O + N-Carbamoylputrescine -> Bicarbonate + Ammonium + Putrescine  (cytosol)
   Genes: WP_046243139.1

3. GLYCL 2 (GLYCL_2), EC 2.1.2.10
   CO2 + 5,10-Methylenetetrahydrofolate + NADH + Ammonium -> Glycine + NAD+ + 5,6,7,8-Tetrahydrofolate  (cytosol)
   Genes: WP_046245214.1

4. Nitrate reductase (Menaquinol-8) (periplasm) (NO3R2bpp), EC 1.7.99.4
   Menaquinol 8 [cytosol] + Nitrate [periplasm] -> Menaquinone 8 [cytosol] + H2O [periplasm] + Nitrite [periplasm]

5. Nitrite Reductase (Ubiquinole-8, periplasm) (NTRIR3pp)
   3 Ubiquinol-8 [cytosol] + 2 H+ [periplasm] + Nitrite [periplasm] -> 3 Ubiquinone-8 [cytosol] + 2 H2O [periplasm] + Ammonium [periplasm]

6. Nitrite Reductase (Menaquinole-8, periplasm) (NTRIR4pp)
   3 Menaquinol 8 [cytosol] + 2 H+ [periplasm] + Nitrite [periplasm] -> 3 Menaquinone 8 [cytosol] + 2 H2O [periplasm] + Ammonium [periplasm]

7. Nitric oxide dioxygenase (NODOx), EC 1.14.12.17
   NADH + 2 Nitric oxide + 2 O2 -> H+ + NAD+ + 2 Nitrate  (cytosol)
   Genes: WP_046242572.1

8. Nitric oxide dioxygenase (NODOy), EC 1.14.12.17
   NADPH + 2 Nitric oxide + 2 O2 -> H+ + NADP+ + 2 Nitrate  (cytosol)
   Genes: WP_046242572.1

Genes: WP_046243139.1, WP_046245214.1, WP_046242572.1